Pathway: Fatty acid degradation - Sinorhizobium garamanticum
KEGG pathway egi00071
Organism: Sinorhizobium garamanticum (Prokaryotes > Bacteria > Alphaproteobacteria > Sinorhizobium)
Genes are placed on KEGG's reference pathway by orthology. The organism may not use every step.
Class: Metabolism > Lipid metabolism

## beta-Oxidation (module M00087, partly present)
(1) Palmitoyl-CoA => trans-Hexadec-2-enoyl-CoA. Palmitoyl-CoA + FAD <=> trans-Hexadec-2-enoyl-CoA + FADH2 (R01279, EC 1.3.8.7, 1.3.99.-). Catalysed by acyl-CoA dehydrogenase: PZN02_002442; acyl-CoA dehydrogenase: PZN02_005025.
(2) trans-Hexadec-2-enoyl-CoA <=> (S)-3-Hydroxyhexadecanoyl-CoA. (S)-3-Hydroxyhexadecanoyl-CoA <=> trans-Hexadec-2-enoyl-CoA + H2O (R04738, EC 4.2.1.17). Catalysed by enoyl-CoA hydratase: PZN02_000852; 3-hydroxyacyl-CoA dehydrogenase / enoyl-CoA hydratase / 3-hydroxybutyryl-CoA epimerase: PZN02_000686, PZN02_005027.
(3) (S)-3-Hydroxyhexadecanoyl-CoA <=> 3-Oxopalmitoyl-CoA. (S)-3-Hydroxyhexadecanoyl-CoA + NAD+ <=> 3-Oxopalmitoyl-CoA + NADH + H+ (R04737, EC 1.1.1.35). Catalysed by 3-hydroxyacyl-CoA dehydrogenase / enoyl-CoA hydratase / 3-hydroxybutyryl-CoA epimerase: PZN02_000686, PZN02_005027.
(4) 3-Oxopalmitoyl-CoA <=> Tetradecanoyl-CoA + Acetyl-CoA. Reaction R03991. No gene is listed for this step.
(5) Tetradecanoyl-CoA => trans-Tetradec-2-enoyl-CoA. Tetradecanoyl-CoA + FAD <=> trans-Tetradec-2-enoyl-CoA + FADH2 (R03990, EC 1.3.8.7, 1.3.99.-). Catalysed by acyl-CoA dehydrogenase: PZN02_002442; acyl-CoA dehydrogenase: PZN02_005025.
(6) trans-Tetradec-2-enoyl-CoA <=> (S)-3-Hydroxytetradecanoyl-CoA. (S)-3-Hydroxytetradecanoyl-CoA <=> trans-Tetradec-2-enoyl-CoA + H2O (R04740, EC 4.2.1.17). Catalysed by enoyl-CoA hydratase: PZN02_000852; 3-hydroxyacyl-CoA dehydrogenase / enoyl-CoA hydratase / 3-hydroxybutyryl-CoA epimerase: PZN02_000686, PZN02_005027.
(7) (S)-3-Hydroxytetradecanoyl-CoA <=> 3-Oxotetradecanoyl-CoA. (S)-3-Hydroxytetradecanoyl-CoA + NAD+ <=> 3-Oxotetradecanoyl-CoA + NADH (R04739, EC 1.1.1.35). Catalysed by 3-hydroxyacyl-CoA dehydrogenase / enoyl-CoA hydratase / 3-hydroxybutyryl-CoA epimerase: PZN02_000686, PZN02_005027.
(8) 3-Oxotetradecanoyl-CoA <=> Lauroyl-CoA + Acetyl-CoA. Reaction R03858. No gene is listed for this step.
(9) Lauroyl-CoA => 2-trans-Dodecenoyl-CoA. Lauroyl-CoA + FAD <=> 2-trans-Dodecenoyl-CoA + FADH2 (R03857, EC 1.3.8.7, 1.3.99.-). Catalysed by acyl-CoA dehydrogenase: PZN02_002442; acyl-CoA dehydrogenase: PZN02_005025.
(10) 2-trans-Dodecenoyl-CoA <=> (S)-3-Hydroxydodecanoyl-CoA. (S)-3-Hydroxydodecanoyl-CoA <=> 2-trans-Dodecenoyl-CoA + H2O (R04170, EC 4.2.1.17). Catalysed by enoyl-CoA hydratase: PZN02_000852; 3-hydroxyacyl-CoA dehydrogenase / enoyl-CoA hydratase / 3-hydroxybutyryl-CoA epimerase: PZN02_000686, PZN02_005027.
(11) (S)-3-Hydroxydodecanoyl-CoA <=> 3-Oxododecanoyl-CoA. (S)-3-Hydroxydodecanoyl-CoA + NAD+ <=> 3-Oxododecanoyl-CoA + NADH + H+ (R04741, EC 1.1.1.35). Catalysed by 3-hydroxyacyl-CoA dehydrogenase / enoyl-CoA hydratase / 3-hydroxybutyryl-CoA epimerase: PZN02_000686, PZN02_005027.
(12) 3-Oxododecanoyl-CoA <=> Decanoyl-CoA + Acetyl-CoA. Reaction R04742. No gene is listed for this step.
(13) Decanoyl-CoA => trans-Dec-2-enoyl-CoA. Decanoyl-CoA + FAD <=> trans-Dec-2-enoyl-CoA + FADH2 (R04754, EC 1.3.8.7, 1.3.99.-). Catalysed by acyl-CoA dehydrogenase: PZN02_002442; acyl-CoA dehydrogenase: PZN02_005025.
(14) trans-Dec-2-enoyl-CoA <=> (S)-Hydroxydecanoyl-CoA. (S)-Hydroxydecanoyl-CoA <=> trans-Dec-2-enoyl-CoA + H2O (R04744, EC 4.2.1.17). Catalysed by enoyl-CoA hydratase: PZN02_000852; 3-hydroxyacyl-CoA dehydrogenase / enoyl-CoA hydratase / 3-hydroxybutyryl-CoA epimerase: PZN02_000686, PZN02_005027.
(15) (S)-Hydroxydecanoyl-CoA <=> 3-Oxodecanoyl-CoA. Reaction R04743. No gene is listed for this step.
(16) 3-Oxodecanoyl-CoA <=> Octanoyl-CoA + Acetyl-CoA. Reaction R03778. No gene is listed for this step.
(17) Octanoyl-CoA => trans-Oct-2-enoyl-CoA. Octanoyl-CoA + FAD <=> trans-Oct-2-enoyl-CoA + FADH2 (R03777, EC 1.3.8.7, 1.3.99.-). Catalysed by acyl-CoA dehydrogenase: PZN02_002442; acyl-CoA dehydrogenase: PZN02_005025.
(18) trans-Oct-2-enoyl-CoA <=> (S)-3-Hydroxyoctanoyl-CoA. (S)-3-Hydroxyoctanoyl-CoA <=> trans-Oct-2-enoyl-CoA + H2O (R04746, EC 4.2.1.17). Catalysed by enoyl-CoA hydratase: PZN02_000852; 3-hydroxyacyl-CoA dehydrogenase / enoyl-CoA hydratase / 3-hydroxybutyryl-CoA epimerase: PZN02_000686, PZN02_005027.
(19) (S)-3-Hydroxyoctanoyl-CoA <=> 3-Oxooctanoyl-CoA. (S)-3-Hydroxyoctanoyl-CoA + NAD+ <=> 3-Oxooctanoyl-CoA + NADH + H+ (R04745, EC 1.1.1.35). Catalysed by 3-hydroxyacyl-CoA dehydrogenase / enoyl-CoA hydratase / 3-hydroxybutyryl-CoA epimerase: PZN02_000686, PZN02_005027.
(20) 3-Oxooctanoyl-CoA <=> Hexanoyl-CoA + Acetyl-CoA. Reaction R04747. No gene is listed for this step.
(21) Hexanoyl-CoA => trans-Hex-2-enoyl-CoA. Hexanoyl-CoA + FAD <=> trans-Hex-2-enoyl-CoA + FADH2 (R04751, EC 1.3.8.7, 1.3.99.-). Catalysed by acyl-CoA dehydrogenase: PZN02_002442; acyl-CoA dehydrogenase: PZN02_005025.
(22) trans-Hex-2-enoyl-CoA <=> (S)-Hydroxyhexanoyl-CoA. (S)-Hydroxyhexanoyl-CoA <=> trans-Hex-2-enoyl-CoA + H2O (R04749, EC 4.2.1.17). Catalysed by enoyl-CoA hydratase: PZN02_000852; 3-hydroxyacyl-CoA dehydrogenase / enoyl-CoA hydratase / 3-hydroxybutyryl-CoA epimerase: PZN02_000686, PZN02_005027.
(23) (S)-Hydroxyhexanoyl-CoA <=> 3-Oxohexanoyl-CoA. (S)-Hydroxyhexanoyl-CoA + NAD+ <=> 3-Oxohexanoyl-CoA + NADH + H+ (R04748, EC 1.1.1.35). Catalysed by 3-hydroxyacyl-CoA dehydrogenase / enoyl-CoA hydratase / 3-hydroxybutyryl-CoA epimerase: PZN02_000686, PZN02_005027.
(24) 3-Oxohexanoyl-CoA <=> Butanoyl-CoA + Acetyl-CoA. Acetyl-CoA + Butanoyl-CoA <=> CoA + 3-Oxohexanoyl-CoA (R01177, EC 2.3.1.9). Catalysed by acetyl-CoA C-acetyltransferase: PZN02_000312, PZN02_000685, PZN02_001327, PZN02_001621, PZN02_005028, PZN02_005854, PZN02_005924.
(25) Butanoyl-CoA => Crotonoyl-CoA. Butanoyl-CoA + FAD <=> FADH2 + Crotonoyl-CoA (R01175, EC 1.3.8.7, 1.3.99.-). Catalysed by acyl-CoA dehydrogenase: PZN02_002442; acyl-CoA dehydrogenase: PZN02_005025.
(26) Crotonoyl-CoA <=> (S)-3-Hydroxybutanoyl-CoA. (S)-3-Hydroxybutanoyl-CoA <=> Crotonoyl-CoA + H2O (R03026, EC 4.2.1.17). Catalysed by enoyl-CoA hydratase: PZN02_000852; 3-hydroxyacyl-CoA dehydrogenase / enoyl-CoA hydratase / 3-hydroxybutyryl-CoA epimerase: PZN02_000686, PZN02_005027.
(27) (S)-3-Hydroxybutanoyl-CoA <=> Acetoacetyl-CoA. (S)-3-Hydroxybutanoyl-CoA + NAD+ <=> Acetoacetyl-CoA + NADH + H+ (R01975, EC 1.1.1.35). Catalysed by 3-hydroxyacyl-CoA dehydrogenase / enoyl-CoA hydratase / 3-hydroxybutyryl-CoA epimerase: PZN02_000686, PZN02_005027.
(28) Acetoacetyl-CoA <=> Acetyl-CoA. 2 Acetyl-CoA <=> CoA + Acetoacetyl-CoA (R00238, EC 2.3.1.9). Catalysed by acetyl-CoA C-acetyltransferase: PZN02_000312, PZN02_000685, PZN02_001327, PZN02_001621, PZN02_005028, PZN02_005854, PZN02_005924.

## Further reactions
- Hexadecanoic acid <=> Palmitoyl-CoA. ATP + Hexadecanoic acid + CoA <=> AMP + Palmitoyl-CoA + Diphosphate (R01280, EC 6.2.1.3). Catalysed by long-chain-fatty-acid---CoA ligase: PZN02_000729.
- (S)-3-Hydroxybutanoyl-CoA <=> (R)-3-Hydroxybutanoyl-CoA (R03276, EC 5.1.2.3). Catalysed by 3-hydroxyacyl-CoA dehydrogenase / enoyl-CoA hydratase / 3-hydroxybutyryl-CoA epimerase: PZN02_000686, PZN02_005027.
- Glutaryl-CoA => Crotonoyl-CoA. Glutaryl-CoA + FAD <=> FADH2 + Crotonoyl-CoA + CO2 (R02487, EC 1.3.8.6). Catalysed by glutaryl-CoA dehydrogenase: PZN02_004048.
- Primary alcohol <=> Aldehyde. Primary alcohol + NAD+ <=> Aldehyde + NADH + H+ (R00623, EC 1.1.1.1). Catalysed by alcohol dehydrogenase: PZN02_000156; S-(hydroxymethyl)glutathione dehydrogenase / alcohol dehydrogenase: PZN02_001151, PZN02_001961, PZN02_003724, PZN02_004162; alcohol dehydrogenase, propanol-preferring: PZN02_000156, PZN02_005175.
- Aldehyde <=> Fatty acid. Aldehyde + NAD+ + H2O <=> Fatty acid + NADH + H+ (R00631, EC 1.2.1.3). Catalysed by aldehyde dehydrogenase (NAD+): PZN02_002122, PZN02_004647, PZN02_004815, PZN02_004998.
- Oxidized rubredoxin => Reduced rubredoxin. 2 Reduced rubredoxin + NAD+ + H+ <=> 2 Oxidized rubredoxin + NADH (R02000, EC 1.18.1.3). Catalysed by 3-phenylpropionate/trans-cinnamate dioxygenase ferredoxin reductase component: PZN02_000410, PZN02_003004, PZN02_005824.

## Modules complete in this genome
- beta-Oxidation, acyl-CoA synthesis (M00086)
